Organism: Penelope pileata. Proteins placed by automatic annotation (unreviewed entries).

Member: thymidylate synthase (EC 2.1.1.45). Genes: Tyms (PENPIL_R10407, A0A851NRY3)
  dUMP + (6R)-5,10-methylene-5,6,7,8-tetrahydrofolate = 7,8-dihydrofolate + dTMP [RHEA:12104]

Pathway: dTTP biosynthesis (pyrimidine metabolism) in Penelope pileata.
